A KEGG organism pathway
Organism: Nicotiana attenuata (coyote tobacco) (Eukaryotes > Plants > Eudicots > Nightshade family)
The steps and any description are KEGG's general ones. This genome's genes are matched to them by orthology.

Interactions and regulation (reference wiring, genes placed by orthology):
- Key: -> activation, -| inhibition, => induced expression, =| repressed expression, --- binding, -+- dissociation, ..> indirect effect, -/- lost interaction, ... state change.
- Indole-3-acetate is linked to 109231131 [TIR1]/109244701 [TIR1]/109210259 [TIR1] and the complex of 109209780 [TMK] group (109209780 [TMK], 109225419 [TMK], 109210812 [TMK], 109208628 [TMK], 109220703 [TMK], 109214574 [TMK], 109210195 [TMK], 109225649 [TMK], 109226784 [TMK]) + 109220069 [ABP] (relation type not given)
- 109231131 [TIR1]/109244701 [TIR1]/109210259 [TIR1] -| 109227470 [IAA] group (109227470 [IAA], 109244640 [IAA], 109235840 [IAA], 109236663 [IAA], 109245019 [IAA], 109221592 [IAA], 109227374 [IAA], 109227375 [IAA], 109243828 [IAA], 109234211 [IAA], 109223999 [IAA], 109237536 [IAA], 109242714 [IAA], 109230628 [IAA], 109223083 [IAA], 109209816 [IAA], 109210745 [IAA], 109210749 [IAA], 109232334 [IAA], 109232335 [IAA], 109219983 [IAA], 109215215 [IAA], 109218659 [IAA], 109232385 [IAA], 109223084 [IAA]) (ubiquitination)
- 109227470 [IAA] group -+- 109209571 [ARF] group (109209571 [ARF], 109211159 [ARF], 109241662 [ARF], 109224113 [ARF], 109207584 [ARF], 109226852 [ARF], 109219401 [ARF], 109214013 [ARF], 109214799 [ARF], 109211288 [ARF], 109215882 [ARF], 109228570 [ARF], 109238506 [ARF], 109210608 [ARF], 109223515 [ARF], 109240091 [ARF])
- 109209571 [ARF] group => 109227470 [IAA] group; 109229334 [GH3] group (109229334 [GH3], 109216079 [GH3], 109222487 [GH3], 109234407 [GH3], 109211535 [GH3], 109221188 [GH3], 109241542 [GH3], 109219594 [GH3], 109219596 [GH3], 109234579 [GH3], 109228975 [GH3]); 109239686 [SAUR] group (109239686 [SAUR], 109229618 [SAUR], 109243530 [SAUR], 109225513 [SAUR], 109211522 [SAUR], 109205570 [SAUR], 109212241 [SAUR], 109217860 [SAUR], 109238741 [SAUR], 109243460 [SAUR], 109207906 [SAUR], 109216750 [SAUR], 109234004 [SAUR], 109243532 [SAUR], 109243533 [SAUR], 109241652 [SAUR], 109241653 [SAUR], 109228299 [SAUR], 109224685 [SAUR], 109236253 [SAUR], 109237740 [SAUR], 109222814 [SAUR], 109234950 [SAUR], 109237556 [SAUR], 109209522 [SAUR], 109241113 [SAUR], 109241114 [SAUR], 109205400 [SAUR], 109224540 [SAUR], 109217372 [SAUR], 109243136 [SAUR], 109225564 [SAUR], 109243528 [SAUR], 109239658 [SAUR], 109239669 [SAUR], 109239678 [SAUR], 109239697 [SAUR], 109239704 [SAUR], 109239714 [SAUR], 109243529 [SAUR], 109243531 [SAUR], 109243535 [SAUR], 109217991 [SAUR], 109230639 [SAUR], 109241651 [SAUR], 109225512 [SAUR], 109213257 [SAUR], 109213274 [SAUR], 109215532 [SAUR], 109236804 [SAUR], 109238087 [SAUR], 109224594 [SAUR], 109243462 [SAUR], 109233100 [SAUR])
- 109209780 [TMK] group -> 109213323 [PMA1] group (109213323 [PMA1], 109239363 [PMA1], 109242940 [PMA1], 109234472 [PMA1], 109237030 [PMA1], 109223722 [PMA1], 109209114 [PMA1], 109231852 [PMA1], 109212581 [PMA1]); 109227470 [IAA] group; 109223960 [MKK4_5]/109211090 [MKK4_5] (phosphorylation)
- 109209780 [TMK] group -| 109223662 [TAA1]/109211005 [TAA1]; 109227038 [PP2C] group (109227038 [PP2C], 109238249 [PP2C], 109243574 [PP2C], 109228511 [PP2C], 109211550 [PP2C], 109238154 [PP2C], 109208455 [PP2C], 109208457 [PP2C], 109208458 [PP2C], 109209842 [PP2C], 109219970 [PP2C], 109223523 [PP2C]) (phosphorylation)
- 109223960 [MKK4_5]/109211090 [MKK4_5] -> 109208243 [MPK3]/109227209 [MPK6]/109205227 [MPK6] (phosphorylation)
- Zeatin/N6-(Delta2-Isopentenyl)-adenine/Dihydrozeatin is linked to 109216212 [AHK2_3_4]/109244268 [AHK2_3_4]/109206531 [AHK2_3_4] (relation type not given)
- 109216212 [AHK2_3_4]/109244268 [AHK2_3_4]/109206531 [AHK2_3_4] -> 109240590 [AHP] group (109240590 [AHP], 109240829 [AHP], 109215725 [AHP], 109237426 [AHP], 109238021 [AHP], 109216390 [AHP], 109225404 [AHP], 109242059 [AHP], 109244096 [AHP], 109211822 [AHP]) (phosphorylation)
- 109240590 [AHP] group -> 109239366 [ARR-B] (phosphorylation)
- 109239366 [ARR-B] => 109215594 [ARR-A] group (109215594 [ARR-A], 109233163 [ARR-A], 109237416 [ARR-A], 109239253 [ARR-A], 109236730 [ARR-A], 109243608 [ARR-A], 109237462 [ARR-A], 109216207 [ARR-A], 109225720 [ARR-A], 109206372 [ARR-A])
- Gibberellin A1/Gibberellin A4 is linked to 109232106 [GID1] group (109232106 [GID1], 109232938 [GID1], 109216467 [GID1], 109213189 [GID1]) (relation type not given)
- 109232106 [GID1] group -> 109221489 [DELLA] group (109221489 [DELLA], 109213373 [DELLA], 109243946 [DELLA], 109222804 [DELLA])
- 109221489 [DELLA] group -+- 109228555 [PIF]/109234067 [PIF3]/109236817 [PIF3]
- 109240515 [GID2] -| 109221489 [DELLA] group (ubiquitination)
- Abscisate is linked to 109206701 [PYL] group (109206701 [PYL], 109219192 [PYL], 109218367 [PYL], 109223733 [PYL], 109223936 [PYL], 109227384 [PYL], 109213517 [PYL], 109236695 [PYL], 109241683 [PYL], 109225204 [PYL], 109242551 [PYL], 109243248 [PYL], 109207596 [PYL], 109215365 [PYL], 109209911 [PYL], 109219761 [PYL]) (relation type not given)
- 109206701 [PYL] group -| 109227038 [PP2C] group
- 109227038 [PP2C] group -| 109208160 [SNRK2] group (109208160 [SNRK2], 109207170 [SNRK2], 109232906 [SNRK2], 109233145 [SNRK2], 109206986 [SNRK2], 109220264 [SNRK2], 109233195 [SNRK2], 109242002 [SNRK2], 109210876 [SNRK2], 109217338 [SNRK2], 109231296 [SNRK2], 109232328 [SNRK2], 109211039 [SNRK2], 109207730 [SNRK2]) (dephosphorylation)
- 109208160 [SNRK2] group -> 109224989 [ABF] group (109224989 [ABF], 109229743 [ABF], 109234257 [ABF], 109243818 [ABF], 109216856 [ABF], 109235652 [ABF], 109237178 [ABF], 109207330 [ABF], 109223434 [ABF], 109233488 [ABF], 109212223 [ABF], 109212767 [ABF], 109221151 [ABF], 109244338 [ABF])
- Ethylene is linked to 109208025 [ETR] group (109208025 [ETR], 109210020 [ETR], 109208977 [ETR], 109208981 [ETR], 109213928 [ETR], 109216019 [ETR], 109219901 [ETR], 109226912 [ETR]) (relation type not given)
- 109208025 [ETR] group -> 109210171 [CTR1]/109229732 [CTR1]
- 109210171 [CTR1]/109229732 [CTR1] -| 109223960 [MKK4_5]/109211090 [MKK4_5] (indirect effect)
- 109223960 [MKK4_5]/109211090 [MKK4_5] -> 109227209 [MPK6]/109205227 [MPK6] (phosphorylation)
- 109227209 [MPK6]/109205227 [MPK6] -> 109235543 [EIN2] (indirect effect)
- 109235543 [EIN2] -> 109217955 [EIN3] group (109217955 [EIN3], 109235572 [EIN3], 109235573 [EIN3], 109234421 [EIN3], 109237210 [EIN3], 109238800 [EIN3], 109239526 [EIN3], 109208472 [EIN3])
- 109217955 [EIN3] group -> 109212094 [ERF1] group (109212094 [ERF1], 109213690 [ERF1], 109240573 [ERF1], 109237261 [ERF1], 109219247 [ERF1], 109219439 [ERF1], 109234972 [ERF1], 109217569 [ERF1], 109217572 [ERF1], 109219987 [ERF1], 109221130 [ERF1], 109212176 [ERF1])
- 109211141 [EBF1_2]/109234241 [EBF1_2]/109238500 [EBF1_2] -| 109217955 [EIN3] group (ubiquitination)
- Brassinolide is linked to 109219189 [BRI1] (relation type not given)
- the complex of 109219189 [BRI1] + 109213286 [BAK1]/109236401 [BAK1] -> 109209439 [BSK] group (109209439 [BSK], 109235752 [BSK], 109240735 [BSK], 109213620 [BSK], 109234310 [BSK], 109238004 [BSK], 109212850 [BSK], 109207457 [BSK]) (phosphorylation)
- the complex of 109219189 [BRI1] + 109213286 [BAK1]/109236401 [BAK1] -+- 109224961 [BKI1]/109235529 [BKI1]
- (-)-Jasmonoyl-L-isoleucine is linked to 109223613 [COI-1]/109215118 [COI-1] (relation type not given)
- 109223613 [COI-1]/109215118 [COI-1] -| 109215786 [JAZ] group (109215786 [JAZ], 109220335 [JAZ], 109223947 [JAZ], 109233155 [JAZ], 109219395 [JAZ], 109226585 [JAZ], 109231462 [JAZ], 109220914 [JAZ]) (ubiquitination)
- 109215786 [JAZ] group -+- 109232914 [MYC2]/109205493 [MYC2]
- 109225041 [ASK6_7_9]/109231942 [ASK6_7_9]/109216912 [ASK6_7_9] -| 109210083 [BZR1_2] group (109210083 [BZR1_2], 109235519 [BZR1_2], 109243109 [BZR1_2], 109220006 [BZR1_2]) (phosphorylation)
- 109210083 [BZR1_2] group => 109226772 [TCH4]; 109214465 [CYCD3] group (109214465 [CYCD3], 109237716 [CYCD3], 109237347 [CYCD3], 109231111 [CYCD3], 109208778 [CYCD3])
- Salicylate is linked to 109216669 [NPR1] group (109216669 [NPR1], 109228578 [NPR1], 109235615 [NPR1], 109233052 [NPR1], 109206460 [NPR1], 109240378 [NPR1]) (relation type not given)
- 109216669 [NPR1] group -> 109244539 [TGA] group (109244539 [TGA], 109216704 [TGA], 109210558 [TGA], 109235185 [TGA], 109226499 [TGA], 109233017 [TGA], 109224053 [TGA], 109209548 [TGA], 109212849 [TGA], 109231315 [TGA], 109225690 [TGA], 109223265 [TGA])
- 109244539 [TGA] group => 109211138 [PR1] group (109211138 [PR1], 109213350 [PR1], 109233952 [PR1], 109218194 [PR1], 109218195 [PR1], 109205882 [PR1], 109205883 [PR1], 109233818 [PR1])
- 109222954 [PSK] group (109222954 [PSK], 109219590 [PSK], 109224619 [PSK], 109240139 [PSK], 109213407 [PSK], 109229737 [PSK]) -> the complex of 109209464 [PSKR1]/109212613 [PSKR2] + 109213286 [BAK1]/109236401 [BAK1] + 109207179 [CALM] group (109207179 [CALM], 109206069 [CALM], 109218332 [CALM], 109236587 [CALM], 109219308 [CALM], 109221658 [CALM], 109233074 [CALM], 109206409 [CALM], 109209544 [CALM], 109207504 [CALM])
- 109209464 [PSKR1]/109212613 [PSKR2] -> 109244582 [CPK] group (109244582 [CPK], 109223654 [CPK], 109224822 [CPK], 109226498 [CPK], 109235757 [CPK], 109240507 [CPK], 109206736 [CPK], 109219045 [CPK], 109223721 [CPK], 109238068 [CPK], 109231977 [CPK], 109215698 [CPK], 109217000 [CPK], 109217842 [CPK], 109225829 [CPK], 109235662 [CPK], 109233187 [CPK], 109239316 [CPK], 109242969 [CPK], 109244026 [CPK], 109210872 [CPK], 109219854 [CPK], 109212857 [CPK], 109206465 [CPK], 109214078 [CPK], 109225462 [CPK], 109218874 [CPK], 109221147 [CPK], 109210792 [CPK], 109213018 [CPK], 109213026 [CPK], 109217759 [CPK], 109215891 [CPK], 109233692 [CPK], 109213541 [CPK], 109217373 [CPK], 109221608 [CPK])
- 109209464 [PSKR1]/109212613 [PSKR2] -> 109234564 [CNGC17] via 3',5'-Cyclic GMP
- 109244582 [CPK] group -> 109223546 [glnA] group (109223546 [glnA], 109220189 [glnA], 109206023 [glnA], 109206151 [glnA], 109215123 [glnA]) (phosphorylation)
- 109234564 [CNGC17] is linked to Potassium cation (relation type not given)
- 109234564 [CNGC17] -> 109207179 [CALM] group via Calcium cation
- 109207179 [CALM] group -> 109207793 [YUCCA] group (109207793 [YUCCA], 109240848 [YUCCA], 109213644 [YUCCA], 109210449 [YUCCA], 109230612 [YUCCA], 109243079 [YUCCA], 109208690 [YUCCA], 109232529 [YUCCA], 109232424 [YUCCA], 109217739 [YUCCA])
- the complex of 109209464 [PSKR1]/109212613 [PSKR2] + 109213286 [BAK1]/109236401 [BAK1] --- 109213323 [PMA1] group
- 109213323 [PMA1] group is linked to H+ (relation type not given)

Genes:
- 109234447: auxin transporter-like protein 2 [K13946]
- 109238746: auxin transporter-like protein 3 [K13946]
- 109211732: auxin transporter-like protein 4 [K13946]
- 109207973: auxin transporter-like protein 4 [K13946]
- 109213159: auxin transporter-like protein 2 [K13946]
- 109228939: auxin transporter-like protein 2 [K13946]
- 109227470: auxin-responsive protein IAA13-like isoform X1 [K14484]
- 109244640: auxin-responsive protein IAA27-like [K14484]
- 109235840: auxin-responsive protein IAA32-like [K14484]
- 109236663: auxin-induced protein 22D-like [K14484]
- 109245019: auxin-responsive protein IAA27-like [K14484]
- 109221592: auxin-responsive protein IAA27-like [K14484]
- 109227374: auxin-induced protein 22C-like [K14484]
- 109227375: auxin-responsive protein IAA1-like [K14484]
- 109243828: auxin-responsive protein IAA16 [K14484]
- 109234211: auxin-responsive protein IAA27-like [K14484]
- 109223999: auxin-responsive protein IAA26-like [K14484]
- 109237536: auxin-responsive protein IAA4-like [K14484]
- 109242714: auxin-responsive protein IAA8-like [K14484]
- 109230628: auxin-responsive protein IAA29-like [K14484]
- 109223083: auxin-induced protein 22D-like [K14484]
- 109209816: auxin-induced protein 22D-like [K14484]
- 109210745: auxin-induced protein AUX22-like [K14484]
- 109210749: auxin-responsive protein IAA17-like [K14484]
- 109232334: auxin-responsive protein IAA4 [K14484]
- 109232335: auxin-responsive protein IAA7-like [K14484]
- 109219983: auxin-responsive protein IAA14-like [K14484]
- 109215215: auxin-induced protein AUX22-like [K14484]
- 109218659: auxin-responsive protein IAA29-like isoform X1 [K14484]
- 109232385: auxin-responsive protein IAA13-like [K14484]
- 109223084: auxin-responsive protein IAA16-like [K14484]
- 109231131: protein TRANSPORT INHIBITOR RESPONSE 1-like [K14485]
- 109244701: protein TRANSPORT INHIBITOR RESPONSE 1-like [K14485]
- 109210259: protein TRANSPORT INHIBITOR RESPONSE 1-like [K14485]
- 109209571: auxin response factor 19-like [K14486]
- 109211159: auxin response factor 1 [K14486]
- 109241662: auxin response factor 5 [K14486]
- 109224113: auxin response factor 9-like isoform X1 [K14486]
- 109207584: auxin response factor 3-like isoform X1 [K14486]
- 109226852: auxin response factor 9-like [K14486]
- 109219401: auxin response factor 8-like isoform X1 [K14486]
- 109214013: auxin response factor 17 [K14486]
- 109214799: auxin response factor 18-like [K14486]
- 109211288: auxin response factor 18-like isoform X1 [K14486]
- 109215882: auxin response factor 16-like isoform X1 [K14486]
- 109228570: auxin response factor 6-like isoform X1 [K14486]
- 109238506: auxin response factor 8-like [K14486]
- 109210608: auxin response factor 4 [K14486]
- 109223515: auxin response factor 2-like [K14486]
- 109240091: auxin response factor 6 [K14486]
- 109229334: indole-3-acetic acid-amido synthetase GH3.6-like [K14487]
- 109216079: indole-3-acetic acid-amido synthetase GH3.6-like [K14487]
- 109222487: indole-3-acetic acid-amido synthetase GH3.6-like [K14487]
- 109234407: probable indole-3-acetic acid-amido synthetase GH3.1 [K14487]
- 109211535: jasmonic acid-amido synthetase JAR1-like [K14487]
- 109221188: putative indole-3-acetic acid-amido synthetase GH3.9 [K14487]
- 109241542: jasmonic acid-amido synthetase JAR1-like [K14487]
- 109219594: indole-3-acetic acid-amido synthetase GH3.6-like [K14487]
- 109219596: indole-3-acetic acid-amido synthetase GH3.6-like [K14487]
- 109234579: probable indole-3-acetic acid-amido synthetase GH3.1 [K14487]
- 109228975: indole-3-acetic acid-amido synthetase GH3.6 [K14487]
- 109239686: auxin-responsive protein SAUR50-like [K14488]
- 109229618: auxin-responsive protein SAUR50 [K14488]
- 109243530: auxin-induced protein 15A-like [K14488]
- 109225513: auxin-responsive protein SAUR21-like [K14488]
- 109211522: auxin-responsive protein SAUR36-like [K14488]
- 109205570: auxin-responsive protein SAUR36-like [K14488]
- 109212241: auxin-induced protein 10A5-like [K14488]
- 109217860: auxin-responsive protein SAUR50-like [K14488]
- 109238741: auxin-responsive protein SAUR50-like [K14488]
- 109243460: auxin-responsive protein SAUR50-like [K14488]
- 109207906: auxin-responsive protein SAUR36-like [K14488]
- 109216750: auxin-responsive protein SAUR21-like [K14488]
- 109234004: auxin-responsive protein SAUR71-like [K14488]
- 109243532: auxin-induced protein 15A-like [K14488]
- 109243533: auxin-responsive protein SAUR21-like [K14488]
- 109241652: auxin-responsive protein SAUR50-like [K14488]
- 109241653: indole-3-acetic acid-induced protein ARG7-like [K14488]
- 109228299: auxin-responsive protein SAUR50-like [K14488]
- 109224685: uncharacterized protein LOC109224685 [K14488]
- 109236253: auxin-responsive protein SAUR50-like [K14488]
- 109237740: auxin-responsive protein SAUR71 [K14488]
- 109222814: auxin-responsive protein SAUR36-like [K14488]
- 109234950: auxin-responsive protein SAUR50-like [K14488]
- 109237556: auxin-responsive protein SAUR50-like [K14488]
- 109209522: auxin-induced protein X15-like [K14488]
- 109241113: uncharacterized protein LOC109241113 [K14488]
- 109241114: auxin-induced protein 15A-like [K14488]
- 109205400: indole-3-acetic acid-induced protein ARG7-like [K14488]
- 109224540: auxin-responsive protein SAUR36-like [K14488]
- 109217372: auxin-responsive protein SAUR32-like [K14488]
- 109243136: auxin-responsive protein SAUR36-like [K14488]
- 109225564: uncharacterized protein LOC109225564 [K14488]
- 109243528: auxin-induced protein 15A-like [K14488]
- 109239658: auxin-induced protein 15A-like [K14488]
- 109239669: auxin-induced protein 15A-like [K14488]
- 109239678: auxin-induced protein 15A-like [K14488]
- 109239697: auxin-induced protein 15A-like [K14488]
- 109239704: auxin-induced protein 15A-like [K14488]
- 109239714: auxin-responsive protein SAUR50-like [K14488]
- 109243529: auxin-induced protein 15A-like [K14488]
- 109243531: auxin-induced protein 15A-like [K14488]
- 109243535: auxin-induced protein 15A-like [K14488]
- 109217991: auxin-responsive protein SAUR32-like [K14488]
- 109230639: auxin-responsive protein SAUR19-like [K14488]
- 109241651: auxin-responsive protein SAUR50-like [K14488]
- 109225512: auxin-responsive protein SAUR21-like [K14488]
- 109213257: auxin-induced protein 15A-like [K14488]
- 109213274: auxin-induced protein 6B-like [K14488]
- 109215532: auxin-responsive protein SAUR50-like [K14488]
- 109236804: auxin-responsive protein SAUR36-like [K14488]
- 109238087: auxin-responsive protein SAUR50-like [K14488]
- 109224594: auxin-responsive protein SAUR50-like [K14488]
- 109243462: auxin-responsive protein SAUR50-like [K14488]
- 109233100: auxin-responsive protein SAUR50-like [K14488]
- 109220069: auxin-binding protein T85 [K27415]
- 109209780: receptor-like kinase TMK4 [K00924; EC 2.7.11.1]
- 109225419: receptor-like kinase TMK3 [K00924; EC 2.7.11.1]
- 109210812: receptor-like kinase TMK4 [K00924; EC 2.7.11.1]
- 109208628: receptor-like kinase TMK3 [K00924; EC 2.7.11.1]
- 109220703: receptor-like kinase TMK4 [K00924; EC 2.7.11.1]
- 109214574: receptor-like kinase TMK3 [K00924; EC 2.7.11.1]
- 109210195: receptor protein kinase TMK1-like [K00924; EC 2.7.11.1]
- 109225649: receptor protein kinase TMK1-like [K00924; EC 2.7.11.1]
- 109226784: receptor protein kinase TMK1-like [K00924; EC 2.7.11.1]
- 109223960: mitogen-activated protein kinase kinase 5-like [K13413; EC 2.7.12.2]
- 109211090: mitogen-activated protein kinase kinase 5-like [K13413; EC 2.7.12.2]
- 109208243: mitogen-activated protein kinase 3 [K20536; EC 2.7.11.24]
- 109227209: mitogen-activated protein kinase homolog NTF4-like [K14512; EC 2.7.11.24]
- 109205227: mitogen-activated protein kinase homolog NTF4 [K14512; EC 2.7.11.24]
- 109223662: tryptophan aminotransferase-related protein 2-like [K16903; EC 2.6.1.99]
- 109211005: L-tryptophan--pyruvate aminotransferase 1-like [K16903; EC 2.6.1.99]
- 109227038: probable protein phosphatase 2C 24 [K14497; EC 3.1.3.16]
- 109238249: probable protein phosphatase 2C 53 isoform X1 [K14497; EC 3.1.3.16]
- 109243574: protein phosphatase 2C 16-like isoform X1 [K14497; EC 3.1.3.16]
- 109228511: probable protein phosphatase 2C 50 isoform X1 [K14497; EC 3.1.3.16]
- 109211550: probable protein phosphatase 2C 6 [K14497; EC 3.1.3.16]
- 109238154: probable protein phosphatase 2C 51 [K14497; EC 3.1.3.16]
- 109208455: probable protein phosphatase 2C 75 isoform X1 [K14497; EC 3.1.3.16]
- 109208457: probable protein phosphatase 2C 75 [K14497; EC 3.1.3.16]
- 109208458: probable protein phosphatase 2C 75 [K14497; EC 3.1.3.16]
- 109209842: protein phosphatase 2C 37-like [K14497; EC 3.1.3.16]
- 109219970: protein phosphatase 2C 37-like [K14497; EC 3.1.3.16]
- 109223523: probable protein phosphatase 2C 51 [K14497; EC 3.1.3.16]
- 109213323: ATPase 10, plasma membrane-type-like [K01535; EC 7.1.2.1]
- 109239363: ATPase 9, plasma membrane-type-like [K01535; EC 7.1.2.1]
- 109242940: plasma membrane ATPase 4 [K01535; EC 7.1.2.1]
- 109234472: ATPase 9, plasma membrane-type [K01535; EC 7.1.2.1]
- 109237030: plasma membrane ATPase 4-like [K01535; EC 7.1.2.1]
- 109223722: plasma membrane ATPase 3 [K01535; EC 7.1.2.1]
- 109209114: plasma membrane ATPase 1 isoform X1 [K01535; EC 7.1.2.1]
- 109231852: plasma membrane ATPase 1-like [K01535; EC 7.1.2.1]
- 109212581: plasma membrane ATPase 2 [K01535; EC 7.1.2.1]
- 109216212: histidine kinase 2 [K14489; EC 2.7.13.3]
- 109244268: histidine kinase 3 [K14489; EC 2.7.13.3]
- 109206531: histidine kinase 4 [K14489; EC 2.7.13.3]
- 109240590: histidine-containing phosphotransfer protein 4-like [K14490]
- 109240829: histidine-containing phosphotransfer protein 2-like [K14490]
- 109215725: histidine-containing phosphotransfer protein 4-like [K14490]
- 109237426: histidine-containing phosphotransfer protein 4 [K14490]
- 109238021: histidine-containing phosphotransfer protein 1-like [K14490]
- 109216390: histidine-containing phosphotransfer protein 1-like [K14490]
- 109225404: histidine-containing phosphotransfer protein 1-like [K14490]
- 109242059: pseudo histidine-containing phosphotransfer protein 6 [K14490]
- 109244096: histidine-containing phosphotransfer protein 1-like [K14490]
- 109211822: histidine-containing phosphotransfer protein 4-like [K14490]
- 109239366: two-component response regulator ORR24-like isoform X1 [K14491]
- 109215594: two-component response regulator ARR17-like [K14492]
- 109233163: two-component response regulator ORR9 [K14492]
- 109237416: two-component response regulator ARR17-like [K14492]
- 109239253: two-component response regulator ORR9-like isoform X1 [K14492]
- 109236730: two-component response regulator ORR10-like [K14492]
- 109243608: two-component response regulator ARR3-like [K14492]
- 109237462: two-component response regulator ARR5-like [K14492]
- 109216207: two-component response regulator ARR6-like [K14492]
- 109225720: two-component response regulator ARR17-like [K14492]
- 109206372: two-component response regulator ARR5-like [K14492]
- 109232106: gibberellin receptor GID1B-like [K14493; EC 3.-.-.-]
- 109232938: gibberellin receptor GID1B-like [K14493; EC 3.-.-.-]
- 109216467: gibberellin receptor GID1C-like [K14493; EC 3.-.-.-]
- 109213189: gibberellin receptor GID1B-like [K14493; EC 3.-.-.-]
- 109240515: F-box protein GID2 [K14495]
- 109221489: DELLA protein GAI-like [K14494]
- 109213373: LOW QUALITY PROTEIN: DELLA protein GAI-like [K14494]
- 109243946: DELLA protein GAI1-like [K14494]
- 109222804: DELLA protein GAI-like [K14494]
- 109234067: transcription factor PIF3-like [K12126]
- 109236817: transcription factor PIF3-like isoform X1 [K12126]
- 109228555: transcription factor PIF4-like [K16189]
- 109206701: abscisic acid receptor PYL8 [K14496]
- 109219192: abscisic acid receptor PYL9-like [K14496]
- 109218367: abscisic acid receptor PYL4-like [K14496]
- 109223733: abscisic acid receptor PYL9-like [K14496]
- 109223936: abscisic acid receptor PYL4-like [K14496]
- 109227384: abscisic acid receptor PYL4-like [K14496]
- 109213517: abscisic acid receptor PYL4-like [K14496]
- 109236695: abscisic acid receptor PYR1-like [K14496]
- 109241683: abscisic acid receptor PYR1-like [K14496]
- 109225204: abscisic acid receptor PYL4-like [K14496]
- 109242551: abscisic acid receptor PYL9-like [K14496]
- 109243248: abscisic acid receptor PYL2-like [K14496]
- 109207596: abscisic acid receptor PYL8-like [K14496]
- 109215365: abscisic acid receptor PYL12-like [K14496]
- 109209911: abscisic acid receptor PYL2-like [K14496]
- 109219761: abscisic acid receptor PYL4-like [K14496]
- 109208160: serine/threonine-protein kinase SRK2H [K14498; EC 2.7.11.1]
- 109207170: serine/threonine-protein kinase SAPK1-like isoform X1 [K14498; EC 2.7.11.1]
- 109232906: serine/threonine-protein kinase SAPK3-like [K14498; EC 2.7.11.1]
- 109233145: serine/threonine-protein kinase SRK2A [K14498; EC 2.7.11.1]
- 109206986: serine/threonine-protein kinase SAPK2-like [K14498; EC 2.7.11.1]
- 109220264: serine/threonine-protein kinase SAPK2-like [K14498; EC 2.7.11.1]
- 109233195: serine/threonine-protein kinase SRK2I-like [K14498; EC 2.7.11.1]
- 109242002: serine/threonine-protein kinase SRK2A-like [K14498; EC 2.7.11.1]
- 109210876: serine/threonine-protein kinase SAPK2-like isoform X1 [K14498; EC 2.7.11.1]
- 109217338: serine/threonine-protein kinase SAPK3-like [K14498; EC 2.7.11.1]
- 109231296: serine/threonine-protein kinase SAPK3-like [K14498; EC 2.7.11.1]
- 109232328: serine/threonine-protein kinase SRK2E isoform X1 [K14498; EC 2.7.11.1]
- 109211039: serine/threonine-protein kinase SRK2E-like [K14498; EC 2.7.11.1]
- 109207730: serine/threonine-protein kinase SAPK10-like [K14498; EC 2.7.11.1]
- 109224989: bZIP transcription factor TRAB1 [K14432]
- 109229743: protein ABSCISIC ACID-INSENSITIVE 5 isoform X1 [K14432]
- 109234257: ABSCISIC ACID-INSENSITIVE 5-like protein 2 isoform X1 [K14432]
- 109243818: G-box-binding factor 4-like isoform X1 [K14432]
- 109216856: G-box-binding factor 4-like isoform X1 [K14432]
- 109235652: ABSCISIC ACID-INSENSITIVE 5-like protein 7 [K14432]
- 109237178: LOW QUALITY PROTEIN: ABSCISIC ACID-INSENSITIVE 5-like protein 2 [K14432]
- 109207330: ABSCISIC ACID-INSENSITIVE 5-like protein 2 [K14432]
- 109223434: ABSCISIC ACID-INSENSITIVE 5-like protein 6 [K14432]
- 109233488: bZIP transcription factor TRAB1-like [K14432]
- 109212223: ABSCISIC ACID-INSENSITIVE 5-like protein 5 [K14432]
- 109212767: ABSCISIC ACID-INSENSITIVE 5-like protein 4 [K14432]
- 109221151: bZIP transcription factor 27-like [K14432]
- 109244338: bZIP transcription factor 27-like [K14432]
- 109208025: ethylene receptor-like [K14509; EC 2.7.13.-]
- 109210020: protein EIN4-like [K14509; EC 2.7.13.-]
- 109208977: ethylene receptor 2-like [K14509; EC 2.7.13.-]
- 109208981: ethylene receptor 2-like [K14509; EC 2.7.13.-]
- 109213928: ethylene receptor 2-like isoform X1 [K14509; EC 2.7.13.-]
- 109216019: protein EIN4 [K14509; EC 2.7.13.-]
- 109219901: ethylene receptor 1 [K14509; EC 2.7.13.-]
- 109226912: probable ethylene response sensor 1 [K14509; EC 2.7.13.-]
- 109210171: serine/threonine-protein kinase CTR1-like isoform X1 [K14510; EC 2.7.11.1]
- 109229732: serine/threonine-protein kinase CTR1 [K14510; EC 2.7.11.1]
- 109235543: ethylene-insensitive protein 2 [K14513]
- 109217955: protein ETHYLENE INSENSITIVE 3-like [K14514]
- 109235572: ETHYLENE INSENSITIVE 3-like 1 protein [K14514]
- 109235573: protein ETHYLENE INSENSITIVE 3-like [K14514]
- 109234421: ETHYLENE INSENSITIVE 3-like 3 protein isoform X1 [K14514]
- 109237210: ETHYLENE INSENSITIVE 3-like 1 protein [K14514]
- 109238800: ETHYLENE INSENSITIVE 3-like 3 protein [K14514]
- 109239526: putative ETHYLENE INSENSITIVE 3-like 4 protein isoform X1 [K14514]
- 109208472: putative ETHYLENE INSENSITIVE 3-like 4 protein [K14514]
- 109211141: EIN3-binding F-box protein 2-like [K14515]
- 109234241: EIN3-binding F-box protein 1-like [K14515]
- 109238500: EIN3-binding F-box protein 1-like [K14515]
- 109212094: ethylene-responsive transcription factor 5-like [K14516]
- 109213690: ethylene-responsive transcription factor 1B-like [K14516]
- 109240573: ethylene-responsive transcription factor 1B-like [K14516]
- 109237261: ethylene-responsive transcription factor 1B-like [K14516]
- 109219247: ethylene-responsive transcription factor 1B-like [K14516]
- 109219439: ethylene-responsive transcription factor 1B-like [K14516]
- 109234972: ethylene-responsive transcription factor 1B-like [K14516]
- 109217569: ethylene-responsive transcription factor 15-like [K14516]
- 109217572: ethylene-responsive transcription factor 15-like [K14516]
- 109219987: ethylene-responsive transcription factor 1B-like [K14516]
- 109221130: ethylene-responsive transcription factor 1B-like [K14516]
- 109212176: ethylene-responsive transcription factor 1B-like [K14516]
- 109213286: BRASSINOSTEROID INSENSITIVE 1-associated receptor kinase 1-like [K13416; EC 2.7.10.1, 2.7.11.1]
- 109236401: BRASSINOSTEROID INSENSITIVE 1-associated receptor kinase 1-like [K13416; EC 2.7.10.1, 2.7.11.1]
- 109219189: systemin receptor SR160 [K13415; EC 2.7.10.1, 2.7.11.1]
- 109224961: BRI1 kinase inhibitor 1-like [K14499]
- 109235529: BRI1 kinase inhibitor 1 [K14499]
- 109209439: probable serine/threonine-protein kinase At4g35230 [K14500; EC 2.7.11.1]
- 109235752: probable serine/threonine-protein kinase At5g41260 [K14500; EC 2.7.11.1]
- 109240735: probable serine/threonine-protein kinase At4g35230 [K14500; EC 2.7.11.1]
- 109213620: probable serine/threonine-protein kinase At5g41260 isoform X1 [K14500; EC 2.7.11.1]
- 109234310: probable serine/threonine-protein kinase At4g35230 [K14500; EC 2.7.11.1]
- 109238004: probable serine/threonine-protein kinase At4g35230 [K14500; EC 2.7.11.1]
- 109212850: probable serine/threonine-protein kinase At5g41260 [K14500; EC 2.7.11.1]
- 109207457: probable serine/threonine-protein kinase At4g35230 [K14500; EC 2.7.11.1]
- 109225041: shaggy-related protein kinase eta-like [K14502; EC 2.7.11.1]
- 109231942: shaggy-related protein kinase eta-like [K14502; EC 2.7.11.1]
- 109216912: shaggy-related protein kinase eta [K14502; EC 2.7.11.1]
- 109210083: protein BRASSINAZOLE-RESISTANT 1-like [K14503]
- 109235519: protein BRASSINAZOLE-RESISTANT 1-like [K14503]
- 109243109: BES1/BZR1 homolog protein 2-like [K14503]
- 109220006: BES1/BZR1 homolog protein 2-like [K14503]
- 109226772: probable xyloglucan endotransglucosylase/hydrolase protein 23 [K14504; EC 2.4.1.207]
- 109214465: cyclin-D3-2-like [K14505]
- 109237716: cyclin-D3-2-like [K14505]
- 109237347: cyclin-D3-1-like [K14505]
- 109231111: cyclin-D3-1-like [K14505]
- 109208778: cyclin-D3-3-like [K14505]
- 109211394: jasmonic acid-amido synthetase JAR1-like isoform X1 [K14506; EC 6.3.2.52]
- 109219431: jasmonic acid-amido synthetase JAR1-like isoform X1 [K14506; EC 6.3.2.52]
- 109207440: jasmonic acid-amido synthetase JAR1-like isoform X1 [K14506; EC 6.3.2.52]
- 109223613: coronatine-insensitive protein 1-like [K13463]
- 109215118: coronatine-insensitive protein 1-like [K13463]
- 109215786: protein TIFY 10A-like [K13464]
- 109220335: protein TIFY 3B-like [K13464]
- 109223947: protein TIFY 6B isoform X1 [K13464]
- 109233155: protein TIFY 6B-like isoform X1 [K13464]
- 109219395: protein TIFY 6B-like [K13464]
- 109226585: protein TIFY 10A [K13464]
- 109231462: protein TIFY 10B-like [K13464]
- 109220914: protein TIFY 10A-like [K13464]
- 109232914: transcription factor MYC2-like [K13422]
- 109205493: transcription factor MYC2-like [K13422]
- 109216669: regulatory protein NPR5-like [K14508]
- 109228578: regulatory protein NPR3-like isoform X1 [K14508]
- 109235615: regulatory protein NPR3 [K14508]
- 109233052: regulatory protein NPR5-like [K14508]
- 109206460: regulatory protein NPR5-like [K14508]
- 109240378: BTB/POZ domain and ankyrin repeat-containing protein NPR1 [K14508]
- 109244539: transcription factor TGA2.2-like [K14431]
- 109216704: transcription factor TGA1-like [K14431]
- 109210558: transcription factor TGA2.2-like isoform X1 [K14431]
- 109235185: transcription factor TGA1-like [K14431]
- 109226499: transcription factor TGA2.2-like [K14431]
- 109233017: TGACG-sequence-specific DNA-binding protein TGA-1A isoform X1 [K14431]
- 109224053: TGACG-sequence-specific DNA-binding protein TGA-2.1 [K14431]
- 109209548: TGACG-sequence-specific DNA-binding protein TGA-1A-like [K14431]
- 109212849: transcription factor TGA2.2-like [K14431]
- 109231315: transcription factor TGA2.2-like [K14431]
- 109225690: transcription factor TGA2.3-like isoform X1 [K14431]
- 109223265: transcription factor TGA2.3-like [K14431]
- 109211138: pathogenesis-related leaf protein 4-like [K13449]
- 109213350: pathogenesis-related leaf protein 6-like [K13449]
- 109233952: pathogenesis-related protein 1B [K13449]
- 109218194: basic form of pathogenesis-related protein 1-like [K13449]
- 109218195: basic form of pathogenesis-related protein 1 [K13449]
- 109205882: pathogenesis-related protein 1A-like [K13449]
- 109205883: pathogenesis-related protein 1A-like [K13449]
- 109233818: pathogenesis-related protein 1A-like [K13449]
- 109222954: phytosulfokines-like [K27627]
- 109219590: phytosulfokines-like isoform X1 [K27627]
- 109224619: phytosulfokines 3-like [K27627]
- 109240139: putative phytosulfokines 6 [K27627]
- 109213407: phytosulfokines 3-like [K27627]
- 109229737: putative phytosulfokines 6 [K27627]
- 109209464: phytosulfokine receptor 1 [K27625; EC 2.7.11.1, 4.6.1.2]
- 109212613: phytosulfokine receptor 2 [K27626; EC 2.7.11.1]
- 109207179: probable calcium-binding protein CML30 [K02183]
- 109206069: calmodulin-like [K02183]
- 109218332: calmodulin-7 [K02183]
- 109236587: calmodulin [K02183]
- 109219308: calmodulin-7-like isoform X1 [K02183]
- 109221658: calmodulin [K02183]
- 109233074: calmodulin-7 [K02183]
- 109206409: probable calcium-binding protein CML45 [K02183]
- 109209544: calmodulin [K02183]
- 109207504: calmodulin-7 [K02183]
- 109244582: calcium-dependent protein kinase 20-like isoform X1 [K13412; EC 2.7.11.1]
- 109223654: calcium-dependent protein kinase 1-like [K13412; EC 2.7.11.1]
- 109224822: calcium-dependent protein kinase 29-like [K13412; EC 2.7.11.1]
- 109226498: calcium-dependent protein kinase 17-like isoform X1 [K13412; EC 2.7.11.1]
- 109235757: calcium-dependent protein kinase 34 [K13412; EC 2.7.11.1]
- 109240507: calcium-dependent protein kinase 21-like [K13412; EC 2.7.11.1]
- 109206736: calcium-dependent protein kinase 7-like [K13412; EC 2.7.11.1]
- 109219045: calcium-dependent protein kinase 24 isoform X1 [K13412; EC 2.7.11.1]
- 109223721: calcium-dependent protein kinase 10-like [K13412; EC 2.7.11.1]
- 109238068: calcium-dependent protein kinase 11-like [K13412; EC 2.7.11.1]
- 109231977: calcium-dependent protein kinase 18-like [K13412; EC 2.7.11.1]
- 109215698: calcium-dependent protein kinase 29-like [K13412; EC 2.7.11.1]
- 109217000: calcium-dependent protein kinase 2-like [K13412; EC 2.7.11.1]
- 109217842: calcium-dependent protein kinase 28-like [K13412; EC 2.7.11.1]
- 109225829: calcium-dependent protein kinase-like [K13412; EC 2.7.11.1]
- 109235662: calcium-dependent protein kinase 26-like [K13412; EC 2.7.11.1]
- 109233187: calcium-dependent protein kinase 26-like [K13412; EC 2.7.11.1]
- 109239316: calcium-dependent protein kinase 5 [K13412; EC 2.7.11.1]
- 109242969: calcium-dependent protein kinase 32-like [K13412; EC 2.7.11.1]
- 109244026: calcium-dependent protein kinase 8-like [K13412; EC 2.7.11.1]
- 109210872: calcium-dependent protein kinase 13-like [K13412; EC 2.7.11.1]
- 109219854: calcium-dependent protein kinase 13 [K13412; EC 2.7.11.1]
- 109212857: calcium-dependent protein kinase 17-like [K13412; EC 2.7.11.1]
- 109206465: calcium-dependent protein kinase 1-like [K13412; EC 2.7.11.1]
- 109214078: calcium-dependent protein kinase 1-like [K13412; EC 2.7.11.1]
- 109225462: calcium-dependent protein kinase SK5-like [K13412; EC 2.7.11.1]
- 109218874: calcium-dependent protein kinase 11 [K13412; EC 2.7.11.1]
- 109221147: calcium and calcium/calmodulin-dependent serine/threonine-protein kinase-like [K13412; EC 2.7.11.1]
- 109210792: calcium-dependent protein kinase 20-like [K13412; EC 2.7.11.1]
- 109213018: calcium-dependent protein kinase 4 [K13412; EC 2.7.11.1]
- 109213026: calcium-dependent protein kinase 2-like [K13412; EC 2.7.11.1]
- 109217759: calcium-dependent protein kinase 8-like [K13412; EC 2.7.11.1]
- 109215891: CDPK-related kinase 5-like [K13412; EC 2.7.11.1]
- 109233692: CDPK-related kinase 5-like [K13412; EC 2.7.11.1]
- 109213541: CDPK-related kinase 3-like [K13412; EC 2.7.11.1]
- 109217373: CDPK-related kinase 4-like isoform X1 [K13412; EC 2.7.11.1]
- 109221608: CDPK-related kinase 7-like [K13412; EC 2.7.11.1]
- 109223546: glutamine synthetase, chloroplastic [K01915; EC 6.3.1.2]
- 109220189: glutamine synthetase isoform X1 [K01915; EC 6.3.1.2]
- 109206023: glutamine synthetase-like [K01915; EC 6.3.1.2]
- 109206151: glutamine synthetase cytosolic isozyme 1-1-like isoform X1 [K01915; EC 6.3.1.2]
- 109215123: glutamine synthetase nodule isozyme-like isoform X1 [K01915; EC 6.3.1.2]
- 109234564: cyclic nucleotide-gated ion channel 17-like [K27629]
- 109207793: probable indole-3-pyruvate monooxygenase YUCCA9 [K11816; EC 1.14.13.168]
- 109240848: probable indole-3-pyruvate monooxygenase YUCCA10 [K11816; EC 1.14.13.168]
- 109213644: probable indole-3-pyruvate monooxygenase YUCCA8 [K11816; EC 1.14.13.168]
- 109210449: indole-3-pyruvate monooxygenase YUCCA6-like [K11816; EC 1.14.13.168]
- 109230612: probable indole-3-pyruvate monooxygenase YUCCA11 [K11816; EC 1.14.13.168]
- 109243079: probable indole-3-pyruvate monooxygenase YUCCA4 [K11816; EC 1.14.13.168]
- 109208690: probable indole-3-pyruvate monooxygenase YUCCA8 [K11816; EC 1.14.13.168]
- 109232529: probable indole-3-pyruvate monooxygenase YUCCA10 [K11816; EC 1.14.13.168]
- 109232424: probable indole-3-pyruvate monooxygenase YUCCA3 [K11816; EC 1.14.13.168]
- 109217739: indole-3-pyruvate monooxygenase YUCCA6-like [K11816; EC 1.14.13.168]
- 109226866: U-box domain-containing protein 13-like isoform X1 [K27628; EC 2.3.2.27]
- 109225727: U-box domain-containing protein 13-like isoform X1 [K27628; EC 2.3.2.27]

Compounds on the reference map, across all species:
Calcium cation; H+; Potassium cation; Zeatin; Salicylate; Gibberellin A1; 3',5'-Cyclic GMP; Indole-3-acetate; Dihydrozeatin; N6-(Delta2-Isopentenyl)-adenine; Abscisate; Ethylene; (-)-Jasmonic acid; Brassinolide; Gibberellin A4; (-)-Jasmonoyl-L-isoleucine

Name of this pathway: Plant hormone signal transduction - Nicotiana attenuata (coyote tobacco)
KEGG pathway nau04075
Class: Environmental Information Processing > Signal transduction

Related pathways:
- Cysteine and methionine metabolism; Phenylalanine metabolism; Tryptophan metabolism; alpha-Linolenic acid metabolism; Monoterpenoid biosynthesis; Diterpenoid biosynthesis; Brassinosteroid biosynthesis; Carotenoid biosynthesis; Zeatin biosynthesis; Ubiquitin mediated proteolysis
